Organism: Vibrio agarilyticus. Proteins placed by automatic annotation (unreviewed entries).

Sub-pathway: L-glutamate 5-semialdehyde from L-glutamate
Step 1 of 2: glutamate 5-kinase (EC 2.7.2.11). Genes: proB (HGP28_14645, A0A7X8TSL2)
  L-glutamate + ATP = L-glutamyl 5-phosphate + ADP [RHEA:14877]
Step 2 of 2: glutamate-5-semialdehyde dehydrogenase (EC 1.2.1.41). Genes: proA (HGP28_14650, A0A7X8TTQ9)
  L-glutamate 5-semialdehyde + phosphate + NADP(+) = L-glutamyl 5-phosphate + NADPH + H(+) [RHEA:19541]

Sub-pathway: L-proline from L-glutamate 5-semialdehyde
Step 1 of 1: pyrroline-5-carboxylate reductase (EC 1.5.1.2). Genes: proC (HGP28_08210, A0A7X8TQ47)
  L-proline + NAD(+) = (S)-1-pyrroline-5-carboxylate + NADH + 2 H(+) [RHEA:14105]
  L-proline + NADP(+) = (S)-1-pyrroline-5-carboxylate + NADPH + 2 H(+) [RHEA:14109]

Pathway: L-proline biosynthesis (amino-acid biosynthesis) in Vibrio agarilyticus.
